Pathway: Arginine biosynthesis - Sulfurovum mangrovi
KEGG pathway smab00220
Organism: Sulfurovum mangrovi (Prokaryotes > Bacteria > Campylobacterota > Sulfurovum)
Projected from a reference pathway through KEGG orthologs, so not all of it need apply to this organism.
Class: Metabolism > Amino acid metabolism

Ornithine biosynthesis, glutamate => ornithine (module M00028, complete in this genome)
1) L-Glutamate => N-Acetyl-L-glutamate. Acetyl-CoA + L-Glutamate <=> CoA + N-Acetyl-L-glutamate (R00259, EC 2.3.1.1). Catalysed by amino-acid N-acetyltransferase: LN246_06565; glutamate N-acetyltransferase / amino-acid N-acetyltransferase: argJ (LN246_11760).
2) N-Acetyl-L-glutamate => N-Acetyl-L-glutamate 5-phosphate. ATP + N-Acetyl-L-glutamate <=> ADP + N-Acetyl-L-glutamate 5-phosphate (R02649, EC 2.7.2.8). Catalysed by acetylglutamate kinase: argB (LN246_03575).
3) N-Acetyl-L-glutamate 5-phosphate => N-Acetyl-L-glutamate 5-semialdehyde. N-Acetyl-L-glutamate 5-semialdehyde + Orthophosphate + NADP+ <=> N-Acetyl-L-glutamate 5-phosphate + NADPH + H+ (R03443, EC 1.2.1.38). Catalysed by N-acetyl-gamma-glutamyl-phosphate reductase: argC (LN246_07545).
4) N-Acetyl-L-glutamate 5-semialdehyde => N-Acetylornithine. N-Acetylornithine + 2-Oxoglutarate <=> N-Acetyl-L-glutamate 5-semialdehyde + L-Glutamate (R02283, EC 2.6.1.11). Catalysed by acetylornithine/N-succinyldiaminopimelate aminotransferase: LN246_03470.
5) N-Acetylornithine <=> L-Ornithine. N-Acetylornithine + L-Glutamate <=> L-Ornithine + N-Acetyl-L-glutamate (R02282, EC 2.3.1.35). Catalysed by glutamate N-acetyltransferase / amino-acid N-acetyltransferase: argJ.

Arginine biosynthesis, ornithine => arginine (module M00844, complete in this genome)
1) Carbamoyl phosphate + L-Ornithine => L-Citrulline. Carbamoyl phosphate + L-Ornithine <=> Orthophosphate + L-Citrulline (R01398, EC 2.1.3.3). Catalysed by ornithine carbamoyltransferase: argF (LN246_11420).
2) L-Citrulline + L-Aspartate => N-(L-Arginino)succinate. ATP + L-Citrulline + L-Aspartate <=> AMP + Diphosphate + N-(L-Arginino)succinate (R01954, EC 6.3.4.5). Catalysed by argininosuccinate synthase: LN246_09670.
3) N-(L-Arginino)succinate => L-Arginine + Fumarate. N-(L-Arginino)succinate <=> Fumarate + L-Arginine (R01086, EC 4.3.2.1). Catalysed by argininosuccinate lyase: argH (LN246_02690), argH (LN246_13300).

Ornithine-ammonia cycle (module M00978, partly present)
1) Ammonia => L-Glutamine. ATP + L-Glutamate + Ammonia <=> ADP + Orthophosphate + L-Glutamine (R00253, EC 6.3.1.2). Catalysed by glutamine synthetase: glnA (LN246_01575), glnA (LN246_14120).
2) L-Glutamine => Carbamoyl phosphate. 2 ATP + L-Glutamine + HCO3- + H2O <=> 2 ADP + Orthophosphate + L-Glutamate + Carbamoyl phosphate (R00575, EC 6.3.5.5). Catalysed by carbamoyl-phosphate synthase large subunit: carB (LN246_06255); carbamoyl-phosphate synthase small subunit: carA (LN246_01060).
3) Carbamoyl phosphate => L-Citrulline. Reaction R01398 (argF), as in step 1 of module M00844.
4) L-Citrulline => N-(L-Arginino)succinate. Reaction R01954 (LN246_09670), as in step 2 of module M00844.
5) N-(L-Arginino)succinate => L-Arginine. Reaction R01086 (argH), as in step 3 of module M00844.
6) L-Arginine => CO2 + Ammonia. Reaction R13308. No gene is listed for this step.

Further reactions
* L-Glutamate <=> Ammonia. L-Glutamate + NADP+ + H2O <=> 2-Oxoglutarate + Ammonia + NADPH + H+ (R00248, EC 1.4.1.4). Catalysed by glutamate dehydrogenase (NADP+): gdhA (LN246_00150).
* L-Glutamine => Ammonia. L-Glutamine + H2O <=> L-Glutamate + Ammonia (R00256, EC 3.5.1.2, 6.3.5.5). Catalysed by carbamoyl-phosphate synthase large subunit: carB; carbamoyl-phosphate synthase small subunit: carA; phosphoribosylformylglycinamidine synthase subunit PurQ / glutaminase: purQ (LN246_07355).
* Urea <=> Urea-1-carboxylate. ATP + Urea + HCO3- <=> ADP + Orthophosphate + Urea-1-carboxylate (R00774, EC 6.3.4.6). Catalysed by urea/guanidine carboxylase: uca (LN246_04205).
* Urea-1-carboxylate => CO2. Urea-1-carboxylate + H2O <=> 2 CO2 + 2 Ammonia (R00005, EC 3.5.1.54). Catalysed by allophanate hydrolase: atzF (LN246_04220).
* 2-Oxoglutarate => L-Glutamate. L-Aspartate + 2-Oxoglutarate <=> Oxaloacetate + L-Glutamate (R00355, EC 2.6.1.1). Catalysed by aspartate aminotransferase: LN246_08155.

Modules complete in this genome
* Ornithine biosynthesis, glutamate => ornithine (M00028)
* Arginine biosynthesis, ornithine => arginine (M00844)
